EMBL GEMs Erwinia oleae DAPP PG531: genome-scale metabolic model of Erwinia oleae DAPP PG531
Built automatically with CarveMe from the RefSeq genome (Machado et al. 2018, PMID 30192979).

The model has 2488 reactions, 1608 metabolites and 1239 genes. Metabolites by compartment: cytosol 894, periplasm 402, extracellular space 312.
The model file names no subsystems; reactions are grouped by the subsystem or pathway that their identifiers have in BiGG, VMH, KEGG or MetaCyc, so a group may be only a fragment of its pathway.

Subsystems (reactions, genes):
- Exchange and demand reactions: 310, 0
- Transport, Inner Membrane: 267, 200
- Transport, Outer Membrane Porin: 259, 12
- Glycerophospholipid metabolism: 224, 27
- Cofactor and Prosthetic Group Biosynthesis: 172, 172
- Nucleotide Salvage Pathway: 135, 84
- Cell Envelope Biosynthesis: 121, 59
- Alternate Carbon Metabolism: 118, 119
- Transport: 98, 138
- Inorganic Ion Transport and Metabolism: 64, 58
- Membrane Lipid Metabolism: 59, 35
- Lipopolysaccharide Biosynthesis / Recycling: 53, 40
- Oxidative Phosphorylation: 48, 71
- Transport, extracellular: 46, 34
- Arginine and proline metabolism: 39, 42
- Transport, Outer Membrane: 37, 28
- Murein Recycling: 34, 34
- Purine and Pyrimidine Biosynthesis: 24, 24
- Glycolysis / Gluconeogenesis: 24, 35
- Tyrosine, Tryptophan, and Phenylalanine Metabolism: 20, 29
- Valine, leucine, and isoleucine metabolism: 16, 18
- Methionine Metabolism: 16, 18
- Reactions with no subsystem: 15, 17
- Histidine metabolism: 15, 15
- Citric Acid Cycle: 14, 22
- Cysteine Metabolism: 14, 30
- Threonine and Lysine Metabolism: 14, 23
- Pyruvate metabolism: 12, 20
- Glycine and Serine Metabolism: 12, 18
- Pentose phosphate pathway: 12, 18
- Murein Biosynthesis: 12, 9
- Nitrogen metabolism: 11, 9
- Folate Metabolism: 9, 10
- 4 hydroxyphenylacetate catabolism: 8, 5
- Alanine and Aspartate Metabolism: 8, 15
- Methylglyoxal Metabolism: 6, 11
- Lysine metabolism: 6, 5
- Glutamate metabolism: 6, 6
- Carbohydrates and related molecules: 5, 2
- Anaplerotic Reactions: 5, 6
- PHAs Metabolism: 4, 1
- Sulfur metabolism: 4, 4
- Aromatic Compound degradation: 4, 1
- Aromatic Acid Breakdown: 3, 8
- Tyrosine metabolism: 3, 2
- Fatty Acid Degradation: 3, 4
- Butanoate metabolism: 3, 4
- Glycerolipid metabolism: 3, 4
- ATP-driven transport: 3, 13
- Starch and sucrose metabolism: 3, 3
- Fatty acid activation: 3, 1
- Fatty Acid Metabolism: 3, 4
- Central Metabolism: 3, 2
- Glycine, serine, alanine, and threonine metabolism: 3, 3
- Glyoxylate Metabolism: 3, 4
- NAD Metabolism: 3, 3
- Pentose and glucuronate interconversions: 3, 3
- Amino acids and related molecules: 2, 1
- Alternate Carbon and Nitrogen source, Amines and Polyamines Metabolism: 2, 2
- Nucleotides: 2, 1
- Nucleotide Metabolism: 2, 2
- Secondary transporters: 2, 2
- Phosphate and sulfur: 2, 2
- Energy Metabolism: 2, 0
- Putative Transporters: 2, 2
- Galactose metabolism: 2, 0
- Glyoxylate and dicarboxylate metabolism: 2, 2
- Sugar Metabolism: 2, 1
- Oxidoreduction of electron transfer metabolites: 2, 14
- Biomass and maintenance functions: 2, 3
- Respiration: 2, 1
- Fructose and mannose metabolism: 2, 1
- Carbohydrate Metabolism: 1, 1
- Riboflavin metabolism: 1, 1
- Vitamins and Cofactor Biosynthesis: 1, 1
- Propanoate metabolism: 1, 1
- Thiamine metabolism: 1, 0
- Redox Metabolism: 1, 1
- beta-Alanine metabolism: 1, 0
- ARG transport: 1, 1
- Glycine, serine and threonine metabolism: 1, 1
- Cellulose Metabolism: 1, 1
- Other Amino Acid Metabolism: 1, 3
- Other function: 1, 1
- Transport, ABC system: 1, 4
- Lysine biosynthesis: 1, 0
- Methane metabolism: 1, 2
- Wood Ljungadhl Pathway: 1, 1
- Iron uptake and metabolism: 1, 3
- Membrane bioenergetics: 1, 1
- Glycolysis: 1, 2
- Calvin cycle/Pentose phosphate pathway: 1, 1
- Purine metabolism: 1, 1
- Glutathione metabolism: 1, 1
- Polyprenyl Metabolism: 1, 1
- Inositol phosphate metabolism: 1, 0
- 1 2 Propanediol Catabolism: 1, 0
- Other: 1, 0
- Nitrite metabolism: 1, 1
- ORN transport: 1, 4
- Amino Acid Metabolism: 1, 1
- Vitamin B6 metabolism: 1, 2
- Pyridoxine Metabolism: 1, 1
- Alternate Carbon source: 1, 0
- Alanine, aspartate and glutamate metabolism: 1, 0
- Cofactor and Prosthetic Group Metabolism: 1, 4
- Tryptophan metabolism: 1, 5
- Aromatic Compounds Degradation, Toluene Pathway: 1, 0

Biomass reaction Biomass reaction: 0.000215957 10-Formyltetrahydrofolate + 0.497466 L-Alanine + 0.000215957 S-Adenosyl-L-methionine + 0.286451 L-Arginine + 0.233442 L-Asparagine + 0.233442 L-Aspartate + 52.4155 ATP + 0.00504062 Calcium + 0.00504062 Chloride + 0.000557809 Coenzyme A + 9.68419e-05 Co2+ + 0.129292 CTP + 0.000686609 Cu2+ + 0.0886878 L-Cysteine + 0.0253397 DATP + 0.0261638 DCTP + 0.0261638 DGTP + 0.0253397 DTTP + 0.000215957 Flavin adenine dinucleotide oxidized + 0.00650293 Fe2+ + 0.00756142 Fe3+ + 0.254849 L-Glutamine + 0.254849 L-Glutamate + 0.59329 Glycine + 0.208303 GTP + 47.0666 H2O + 0.0917461 L-Histidine + 0.281354 L-Isoleucine + 0.189029 Potassium + 0.436303 L-Leucine + 0.332324 L-Lysine + 0.148832 L-Methionine + 0.00840103 Magnesium + 0.000215957 5,10-Methylenetetrahydrofolate + 0.000669178 Mn2+ + 9.68419e-05 Menaquinol 8 + 0.00177318 Nicotinamide adenine dinucleotide + 0.000432883 Nicotinamide adenine dinucleotide phosphate + 0.179414 L-Phenylalanine + 0.214074 L-Proline + 0.000215957 Pyridoxal 5'-phosphate + 0.000215957 Riboflavin + 0.208977 L-Serine + 0.004201 Sulfate + 0.000215957 5,6,7,8-Tetrahydrofolate + 0.000215957 Thiamine diphosphate + 0.245675 L-Threonine + 0.0550478 L-Tryptophan + 0.133541 L-Tyrosine + 0.0968419 Undecaprenyl-diphospho-N-acetylmuramoyl-(N-acetylglucosamine)-L-ala-D-glu-meso-2,6-diaminopimeloyl-D-ala-D-ala + 0.139553 UTP + 0.409798 L-Valine + 0.000330231 Zinc => 52.2462 ADP + 52.2462 H+ + 52.242 Phosphate + 0.749462 Diphosphate